# Amino acid metabolism > biosynthesis > pyruvate family > pyruvate-derived amino acids > leucine > 2-isopropylmalate synthase

Organism: Chondrus crispus
Source: MapMan bin assignment (Mercator4 X4, Ensembl Plants 39)

Genes assigned to this bin (1):
- CHC_T00009551001 (2-isopropylmalate synthase)

Identifier: 4.1.3.2.5.1
Parent bin: Amino acid metabolism > biosynthesis > pyruvate family > pyruvate-derived amino acids > leucine
